Pathway: Protein processing in endoplasmic reticulum - Paenibacillus larvae
KEGG pathway plv04141
Organism: Paenibacillus larvae (Prokaryotes > Bacteria > Bacilli > Paenibacillus)
Genes are placed on KEGG's reference pathway by orthology. The organism may not use every step.
Class: Genetic Information Processing > Folding, sorting and degradation

The endoplasmic reticulum (ER) is a subcellular organelle where proteins are folded with the help of lumenal chaperones. Newly synthesized peptides enter the ER via the sec61 pore and are glycosylated. Correctly folded proteins are packaged into transport vesicles that shuttle them to the Golgi complex. Misfolded proteins are retained within the ER lumen in complex with molecular chaperones. Proteins that are terminally misfolded bind to BiP and are directed toward degradation through the proteasome in a process called ER-associated degradation (ERAD). Accumulation of misfolded proteins in the ER causes ER stress and activates a signaling pathway called the unfolded protein response (UPR). In certain severe situations, however, the protective mechanisms activated by the UPR are not sufficient to restore normal ER function and cells die by apoptosis.

Genes
- htpG (ERIC2_c09090): chaperone protein HtpG [K04079]
- ERIC2_c17860: hypothetical protein [K13993]
- ERIC2_c31970: hypothetical protein [K13993]
- ERIC2_c37070: heat shock protein [K13993]
